# Solute transport > carrier-mediated transport > MFS superfamily > SP family > monosaccharide transporter (ERD6)

Organism: Cucumis sativus L.
Source: MapMan bin assignment (PLAZA 5.0)

Genes assigned to this bin (6):
- CsaV3_2G028740
- CsaV3_3G045190
- CsaV3_1G039260
- CsaV3_3G014030
- CsaV3_6G036960
- CsaV3_6G005610

Identifier: 24.2.2.1.5
Parent bin: Solute transport > carrier-mediated transport > MFS superfamily > SP family
